# Valine, leucine and isoleucine biosynthesis - Ornithinimicrobium pratense
KEGG pathway serw00290
Organism: Ornithinimicrobium pratense (Prokaryotes > Bacteria > Actinomycetota > Ornithinimicrobium)
Genes are placed on KEGG's reference pathway by orthology. The organism may not use every step.
Class: Metabolism > Amino acid metabolism

## Valine/isoleucine biosynthesis, pyruvate => valine / 2-oxobutanoate => isoleucine (module M00019, complete in this genome)
1) Pyruvate => (S)-2-Acetolactate. (S)-2-Acetolactate + CO2 <=> 2 Pyruvate (R00226, EC 2.2.1.6). Catalysed by acetolactate synthase I/II/III large subunit: FY030_13680; acetolactate synthase I/III small subunit: ilvN (FY030_13675).
2) (S)-2-Acetolactate <=> 3-Hydroxy-3-methyl-2-oxobutanoic acid (R05071, EC 1.1.1.86). Catalysed by ketol-acid reductoisomerase: FY030_03265, ilvC (FY030_13670).
3) 3-Hydroxy-3-methyl-2-oxobutanoic acid <=> (R)-2,3-Dihydroxy-3-methylbutanoate. (R)-2,3-Dihydroxy-3-methylbutanoate + NADP+ <=> 3-Hydroxy-3-methyl-2-oxobutanoic acid + NADPH + H+ (R04440, EC 1.1.1.86). Catalysed by ketol-acid reductoisomerase: FY030_03265, ilvC.
Alternative to steps 2-3: (S)-2-Acetolactate => (R)-2,3-Dihydroxy-3-methylbutanoate. (R)-2,3-Dihydroxy-3-methylbutanoate + NADP+ <=> (S)-2-Acetolactate + NADPH + H+ (R04439, EC 1.1.1.86). Catalysed by ketol-acid reductoisomerase: FY030_03265, ilvC.
4) (R)-2,3-Dihydroxy-3-methylbutanoate => 3-Methyl-2-oxobutanoic acid. (R)-2,3-Dihydroxy-3-methylbutanoate <=> 3-Methyl-2-oxobutanoic acid + H2O (R04441, EC 4.2.1.9). Catalysed by dihydroxy-acid dehydratase: ilvD (FY030_13665).
5) 3-Methyl-2-oxobutanoic acid => L-Valine. L-Valine + 2-Oxoglutarate <=> 3-Methyl-2-oxobutanoic acid + L-Glutamate (R01214, EC 2.6.1.42). Catalysed by branched-chain amino acid aminotransferase: FY030_03270, FY030_07245.
6) New starting compound: 2-Oxobutanoate => (S)-2-Aceto-2-hydroxybutanoate. Pyruvate + 2-Oxobutanoate <=> (S)-2-Aceto-2-hydroxybutanoate + CO2 (R08648, EC 2.2.1.6). Catalysed by acetolactate synthase I/II/III large subunit: FY030_13680; acetolactate synthase I/III small subunit: ilvN.
7) (S)-2-Aceto-2-hydroxybutanoate <=> (R)-3-Hydroxy-3-methyl-2-oxopentanoate (R05069, EC 1.1.1.86). Catalysed by ketol-acid reductoisomerase: FY030_03265, ilvC.
8) (R)-3-Hydroxy-3-methyl-2-oxopentanoate <=> (R)-2,3-Dihydroxy-3-methylpentanoate. (R)-2,3-Dihydroxy-3-methylpentanoate + NADP+ <=> (R)-3-Hydroxy-3-methyl-2-oxopentanoate + NADPH + H+ (R05068, EC 1.1.1.86). Catalysed by ketol-acid reductoisomerase: FY030_03265, ilvC.
9) (R)-2,3-Dihydroxy-3-methylpentanoate => (S)-3-Methyl-2-oxopentanoic acid. (R)-2,3-Dihydroxy-3-methylpentanoate <=> (S)-3-Methyl-2-oxopentanoic acid + H2O (R05070, EC 4.2.1.9). Catalysed by dihydroxy-acid dehydratase: ilvD.
10) (S)-3-Methyl-2-oxopentanoic acid => L-Isoleucine. L-Isoleucine + 2-Oxoglutarate <=> (S)-3-Methyl-2-oxopentanoic acid + L-Glutamate (R02199, EC 2.6.1.42). Catalysed by branched-chain amino acid aminotransferase: FY030_03270, FY030_07245.

## Isoleucine biosynthesis, pyruvate => 2-oxobutanoate (module M00535, partly present)
1) Pyruvate => (R)-2-Methylmalate. Reaction R07399. No gene is listed for this step.
2) (R)-2-Methylmalate => 2-Methylmaleate. (R)-2-Methylmalate <=> 2-Methylmaleate + H2O (R03896, EC 4.2.1.35). Catalysed by 3-isopropylmalate/(R)-2-methylmalate dehydratase large subunit: leuC (FY030_02825); 3-isopropylmalate/(R)-2-methylmalate dehydratase small subunit: leuD (FY030_02820).
3) 2-Methylmaleate => D-erythro-3-Methylmalate. 2-Methylmaleate + H2O <=> D-erythro-3-Methylmalate (R03898, EC 4.2.1.35). Catalysed by 3-isopropylmalate/(R)-2-methylmalate dehydratase large subunit: leuC; 3-isopropylmalate/(R)-2-methylmalate dehydratase small subunit: leuD.
4) D-erythro-3-Methylmalate => 2-Oxobutanoate. 2-Oxobutanoate + CO2 + NADH + H+ <=> D-erythro-3-Methylmalate + NAD+ (R00994, EC 1.1.1.85). Catalysed by 3-isopropylmalate dehydrogenase: FY030_02830.

## Leucine biosynthesis, 2-oxoisovalerate => 2-oxoisocaproate (module M00432, partly present)
1) 3-Methyl-2-oxobutanoic acid + Acetyl-CoA => alpha-Isopropylmalate. Reaction R01213. No gene is listed for this step.
2) alpha-Isopropylmalate <=> (2R,3S)-3-Isopropylmalate. alpha-Isopropylmalate <=> 2-Isopropylmaleate + H2O (R03968, EC 4.2.1.33). Catalysed by 3-isopropylmalate/(R)-2-methylmalate dehydratase large subunit: leuC; 3-isopropylmalate/(R)-2-methylmalate dehydratase small subunit: leuD. Then: (2R,3S)-3-Isopropylmalate <=> 2-Isopropylmaleate + H2O (R04001, EC 4.2.1.33). Catalysed by 3-isopropylmalate/(R)-2-methylmalate dehydratase large subunit: leuC; 3-isopropylmalate/(R)-2-methylmalate dehydratase small subunit: leuD.
3) (2R,3S)-3-Isopropylmalate => 4-Methyl-2-oxopentanoate. (2R,3S)-3-Isopropylmalate + NAD+ <=> (2S)-2-Isopropyl-3-oxosuccinate + NADH + H+ (R04426, EC 1.1.1.85). Catalysed by 3-isopropylmalate dehydrogenase: FY030_02830. Then: 4-Methyl-2-oxopentanoate + CO2 <=> (2S)-2-Isopropyl-3-oxosuccinate (R01652). Non-enzymatic.

## Further reactions
L-Threonine => 2-Oxobutanoate. L-Threonine <=> 2-Oxobutanoate + Ammonia (R00996, EC 4.3.1.19). Catalysed by threonine dehydratase: ilvA (FY030_15080).
3-Methyl-2-oxobutanoic acid <=> L-Valine. L-Valine + Pyruvate <=> 3-Methyl-2-oxobutanoic acid + L-Alanine (R01215, EC 2.6.1.66). Catalysed by alanine-synthesizing transaminase: FY030_10965.
L-Leucine <=> 4-Methyl-2-oxopentanoate. L-Leucine + 2-Oxoglutarate <=> 4-Methyl-2-oxopentanoate + L-Glutamate (R01090, EC 2.6.1.42). Catalysed by branched-chain amino acid aminotransferase: FY030_03270, FY030_07245.

## Compounds on the reference map, across all species
Pyruvate; Acetyl-CoA; 2-Oxobutanoate; L-Leucine; 3-Methyl-2-oxobutanoic acid; L-Valine; L-Threonine; 4-Methyl-2-oxopentanoate; L-Isoleucine; (S)-3-Methyl-2-oxopentanoic acid; 2-Methylmaleate; alpha-Isopropylmalate; (R)-2-Methylmalate; 2-Isopropylmaleate; 3-Hydroxy-3-methyl-2-oxobutanoic acid; (2S)-2-Isopropyl-3-oxosuccinate; (R)-2,3-Dihydroxy-3-methylbutanoate; (2R,3S)-3-Isopropylmalate; (S)-2-Aceto-2-hydroxybutanoate; (R)-2,3-Dihydroxy-3-methylpentanoate; (S)-2-Acetolactate; D-erythro-3-Methylmalate; (R)-3-Hydroxy-3-methyl-2-oxopentanoate

## Modules complete in this genome
Valine/isoleucine biosynthesis, pyruvate => valine / 2-oxobutanoate => isoleucine (M00019)
Isoleucine biosynthesis, threonine => 2-oxobutanoate => isoleucine (M00570)

## Related pathways
Glycine, serine and threonine metabolism; Valine, leucine and isoleucine degradation; Pyruvate metabolism
